Oxylipin biosynthesis in Trema andersonii

Class: Lipid metabolism. Proteins placed by automatic annotation (unreviewed entries).

Other members. Genes: PanLOX4 (PanWU01x14_345980, A0A2P5ACI0), PanLOX10 (PanWU01x14_291920, A0A2P5AX40), PanLOX12 (PanWU01x14_291930, A0A2P5AX77), PanLOX6 (PanWU01x14_208600, A0A2P5BUK0), PanWU01x14_085150 (A0A2P5D8V3), PanLOX3 (PanWU01x14_085170, A0A2P5D8V4), PanWU01x14_085120 (A0A2P5D8Y7), PanLOX2 (PanWU01x14_085160, A0A2P5D8Z0), PanLOX7 (PanWU01x14_034790, A0A2P5DT07), PanLOX1 (PanWU01x14_034740, A0A2P5DT08), PanLOX8 (PanWU01x14_034750, A0A2P5DT11), PanLOX11 (PanWU01x14_034800, A0A2P5DT12), PanLOX9 (PanWU01x14_034760, A0A2P5DT16), PanLOX5 (PanWU01x14_005590, A0A2P5E3J0)
